Biosynthesis of various plant secondary metabolites - Pseudomonas monsensis
KEGG pathway pmoe00999
Organism: Pseudomonas monsensis (Prokaryotes > Bacteria > other Gammaproteobacteria > Pseudomonas)
Derived from the reference map by orthology, which does not show that the pathway is active here.
Class: Metabolism > Biosynthesis of other secondary metabolites

[Reactions]
- L-Methionine => S-Adenosyl-L-methionine. Orthophosphate + Diphosphate + S-Adenosyl-L-methionine <=> ATP + L-Methionine + H2O (R00177, EC 2.5.1.6). Catalysed by S-adenosylmethionine synthetase: metK (HV782_027175).
- cis-beta-D-Glucosyl-2-hydroxycinnamate => cis-2-Hydroxycinnamate. cis-beta-D-Glucosyl-2-hydroxycinnamate + H2O <=> cis-2-Hydroxycinnamate + D-Glucose (R04998, EC 3.2.1.21). Catalysed by beta-glucosidase: bglX (HV782_007510).
- 3-Dehydroshikimate => 3,5-Dehydroshikimate. 3-Dehydroshikimate + NADP+ <=> 3,5-Dehydroshikimate + NADPH + H+ (R12885, EC 1.1.1.25). Catalysed by shikimate dehydrogenase: aroE (HV782_001150), HV782_019015.
